Methylamine degradation in Cribrihabitans marinus

Class: One-carbon metabolism. Proteins placed by automatic annotation (unreviewed entries).

Other members. Genes: SAMN05444007_10929 (A0A1H7CWL8)
